MapMan bin: Protein biosynthesis > ribosome biogenesis > rRNA biosynthesis > post-transcriptional rRNA modification > methylation > C/D small nucleolar ribonucleoprotein (snoRNP) rRNA methylation complex > component Snu13
Species: Beta vulgaris
Database: MapMan bin assignment (PLAZA 5.0)
Identifier: 17.1.1.2.1.5.4
Parent bin: Protein biosynthesis > ribosome biogenesis > rRNA biosynthesis > post-transcriptional rRNA modification > methylation > C/D small nucleolar ribonucleoprotein (snoRNP) rRNA methylation complex

Genes assigned to this bin (1):
- EL10Ac8g18640
